Pathway: D-Amino acid metabolism - Yersinia mollaretii
KEGG pathway ymo00470
Organism: Yersinia mollaretii (Prokaryotes > Bacteria > Enterobacteria > Yersinia)
Projected from a reference pathway through KEGG orthologs, so not all of it need apply to this organism.
Class: Metabolism > Metabolism of other amino acids

Reactions
  L-Arginine <=> D-Arginine (R00567, EC 5.1.1.10). Catalysed by amino-acid racemase: HRD69_12170.
  L-Alanine <=> D-Alanine (R00401, EC 5.1.1.1). Catalysed by alanine racemase: alr (HRD69_03440), dadX (HRD69_14855).
  D-Alanine => D-Alanyl-D-alanine. ATP + 2 D-Alanine <=> ADP + Orthophosphate + D-Alanyl-D-alanine (R01150, EC 6.3.2.4). Catalysed by D-alanine-D-alanine ligase: HRD69_09105.
  L-Glutamine <=> D-Glutamine (R00579, EC 5.1.1.10). Catalysed by amino-acid racemase: HRD69_12170.
  D-Glutamine => D-Glutamate. D-Glutamine + H2O <=> D-Glutamate + Ammonia (R01579, EC 3.5.1.2). Catalysed by glutaminase: glsB (HRD69_01035), glsA (HRD69_15800), glsA (HRD69_17075).
  D-Glutamate => UDP-N-acetylmuramoyl-L-alanyl-D-glutamate. ATP + UDP-N-acetylmuramoyl-L-alanine + D-Glutamate <=> ADP + Orthophosphate + UDP-N-acetylmuramoyl-L-alanyl-D-glutamate (R02783, EC 6.3.2.9). Catalysed by UDP-N-acetylmuramoylalanine--D-glutamate ligase: murD (HRD69_09085).
  N-Acetyl-D-glutamate <=> N-Acetyl-L-glutamate (R13097, EC 5.1.1.25). Catalysed by L-Ala-D/L-Glu epimerase / N-acetyl-D-glutamate racemase: ycjG (HRD69_16025).
  L-Glutamate <=> D-Glutamate (R00260, EC 5.1.1.3). Catalysed by glutamate racemase: murI (HRD69_04630).
  L-Serine <=> D-Serine (R00589, EC 5.1.1.10). Catalysed by amino-acid racemase: HRD69_12170.
  L-Ornithine <=> D-Ornithine (R00672, EC 5.1.1.10). Catalysed by amino-acid racemase: HRD69_12170.
  L-Cysteine <=> D-Cysteine (R00903, EC 5.1.1.10). Catalysed by amino-acid racemase: HRD69_12170.
  D-Cysteine => Pyruvate. D-Cysteine + H2O <=> Hydrogen sulfide + Ammonia + Pyruvate (R01874, EC 4.4.1.15). Catalysed by D-cysteine desulfhydrase: HRD69_13830.
  LL-2,6-Diaminoheptanedioate <=> meso-2,6-Diaminoheptanedioate (R02735, EC 5.1.1.7). Catalysed by diaminopimelate epimerase: dapF (HRD69_04220).
  meso-2,6-Diaminoheptanedioate => L-Lysine. meso-2,6-Diaminoheptanedioate <=> L-Lysine + CO2 (R00451, EC 4.1.1.20). Catalysed by diaminopimelate decarboxylase: lysA (HRD69_00630).
  L-Lysine <=> D-Lysine (R00460, EC 5.1.1.10). Catalysed by amino-acid racemase: HRD69_12170.
